Terpenoid biosynthesis in Choiromyces venosus 120613-1

Class: Secondary metabolite biosynthesis. Proteins placed by automatic annotation (unreviewed entries).

Member: 4-hydroxybenzoate polyprenyltransferase (EC 2.5.1.39). Genes: L873DRAFT_686988 (A0A3N4JVR4)
  an all-trans-polyprenyl diphosphate + 4-hydroxybenzoate = a 4-hydroxy-3-(all-trans-polyprenyl)benzoate + diphosphate [RHEA:44504]
